S-adenosyl-L-methionine biosynthesis in Pachysolen tannophilus NRRL Y-2460

Class: Amino-acid biosynthesis. Proteins placed by automatic annotation (unreviewed entries).

Sub-pathway: S-adenosyl-L-methionine from L-methionine
Step 1 of 1: methionine adenosyltransferase (EC 2.5.1.6). Genes: PACTADRAFT_47820 (A0A1E4U1V8)
  L-methionine + ATP + H2O = S-adenosyl-L-methionine + phosphate + diphosphate [RHEA:21080]
